Pathway: Proteasome - Kribbella qitaiheensis
KEGG pathway kqi03050
Organism: Kribbella qitaiheensis (Prokaryotes > Bacteria > Actinomycetota > Kribbella)
Genes are placed on KEGG's reference pathway by orthology. The organism may not use every step.
Class: Genetic Information Processing > Folding, sorting and degradation

## Genes
* arc (F1D05_03070): proteasome ATPase [K13527]
* prcA (F1D05_03115): proteasome subunit alpha [K03432; EC 3.4.25.1]
* prcB (F1D05_03110): proteasome subunit beta [K03433; EC 3.4.25.1]
